One subsystem of AGORA2 Leuconostoc argentinum KCTC 3773, a genome-scale metabolic model of Leuconostoc argentinum KCTC 3773, version 2.01: 19 reactions and 22 genes.
Reactions are grouped by the subsystem they have in other AGORA2 strains.

1. Deoxyribokinase, EC 2.7.1.15
   ATP + 2-deoxy-D-ribose => 2-deoxy-D-ribose 5-phosphate(2-) + ADP + H+  (cytoplasm)
   Genes: g.28083.CDS.576
   Rhea 30874; KEGG R02750; MetaNetX MNXR97781

2. beta-D-Glucose-6-phosphateNADP+ 1-oxoreductase, EC 1.1.1.49
   beta-D-glucose 6-phosphate + NADP+ <=> 6-phospho-D-glucono-1,5-lactone + H+ + NADPH  (cytoplasm)
   Genes: 886872.3.150_46.peg
   MetaNetX MNXR2456

3. 6-Phosphogluconolactonase, EC 3.1.1.31
   6-phospho-D-glucono-1,5-lactone + H2O => 6-Phospho-D-gluconate + H+  (cytoplasm)
   Genes: 886872.3.340_32.peg
   Rhea 12559; KEGG R02035; MetaNetX MNXR102539

4. Phosphogluconate Dehydrogenase, EC 1.1.1.351, 1.1.1.44
   6-Phospho-D-gluconate + NADP+ => CO2 + NADPH + D-ribulose 5-phosphate(2-)  (cytoplasm)
   Genes: 886872.3.1709_18.peg
   Rhea 10119; KEGG R01528; MetaNetX MNXR100389

5. Ribulose 5-Phosphate 3-Epimerase, EC 5.1.3.1
   D-ribulose 5-phosphate(2-) <=> D-xylulose 5-phosphate(2-)  (cytoplasm)
   Genes: g.28083.CDS.1568 or g.28083.CDS.449
   KEGG R01529; MetaNetX MNXR104083

6. Transketolase, EC 2.2.1.1
   alpha-D-Ribose 5-phosphate + D-xylulose 5-phosphate(2-) <=> Glyceraldehyde 3-phosphate + Sedoheptulose 7-phosphate  (cytoplasm)
   Genes: 886872.3.503_42.peg
   MetaNetX MNXR104868

7. Transketolase, EC 2.2.1.1
   D-Erythrose 4-phosphate + D-xylulose 5-phosphate(2-) <=> D-Fructose 6-phosphate + Glyceraldehyde 3-phosphate  (cytoplasm)
   Genes: 886872.3.503_42.peg
   KEGG R01830; MetaNetX MNXR104869

8. ATPSedoheptulose 7-phosphate 1-phosphotransferase, EC 2.7.1.11
   ATP + Sedoheptulose 7-phosphate => ADP + H+ + Sedoheptulose 1,7-bisphosphate  (cytoplasm)
   Genes: g.28083.CDS.1673 or g.28083.CDS.1144
   MetaNetX MNXR4174

9. Sedoheptulose 1,7-bisphosphate D-glyceraldehyde-3-phosphate-lyase, EC 4.1.2.13
   Sedoheptulose 1,7-bisphosphate <=> Dihydroxyacetone phosphate + D-Erythrose 4-phosphate  (cytoplasm)
   Genes: g.28083.CDS.530 or g.28083.CDS.552
   MetaNetX MNXR2186

10. D-Xylulose 5-phosphate D-glyceraldehyde-3-phosphate-lyase, EC 4.1.2.22
   phosphate + D-xylulose 5-phosphate(2-) => Acetyl phosphate + Glyceraldehyde 3-phosphate + H2O  (cytoplasm)
   Genes: g.28083.CDS.531
   MetaNetX MNXR79509

11. Ribose-5-Phosphate Isomerase, EC 5.3.1.6
   alpha-D-Ribose 5-phosphate <=> D-ribulose 5-phosphate(2-)  (cytoplasm)
   Genes: 886872.3.1596_39.peg or 886872.3.922_39.peg
   MetaNetX MNXR104084

12. glucose 6-phosphate dehydrogenase
   D-Glucose 6-phosphate + NADP+ => 6-phospho-D-glucono-1,5-lactone + H+ + NADPH  (cytoplasm)
   Genes: 886872.3.150_46.peg

13. gluconokinase, EC 2.7.1.12
   ATP + D-gluconate => 6-Phospho-D-gluconate + ADP + H+  (cytoplasm)
   Genes: g.28083.CDS.1297 or g.28083.CDS.1297
   Rhea 19436; KEGG R01737; MetaNetX MNXR100390

14. Phosphopentomutase, EC 5.4.2.-, 5.4.2.2, 5.4.2.7
   alpha-D-Ribose 1-phosphate <=> alpha-D-Ribose 5-phosphate  (cytoplasm)
   Genes: g.28083.CDS.584
   MetaNetX MNXR103115

15. Phosphoribosylpyrophosphate Synthetase, EC 2.7.6.1
   ATP + alpha-D-Ribose 5-phosphate <=> AMP + H+ + 5-Phospho-alpha-D-ribose 1-diphosphate  (cytoplasm)
   Genes: g.28083.CDS.915 or g.28083.CDS.43
   MetaNetX MNXR103215

16. Ribokinase, EC 2.7.1.15
   ATP + D-ribose => ADP + H+ + alpha-D-Ribose 5-phosphate  (cytoplasm)
   Genes: g.28083.CDS.576
   MetaNetX MNXR103431

17. D-Ribulokinase, EC 2.7.1.47
   ATP + D-ribulose => ADP + H+ + D-ribulose 5-phosphate(2-)  (cytoplasm)
   Genes: g.28083.CDS.401 or g.28083.CDS.801 or g.28083.CDS.1369

18. L-ribulokinase (L-ribulose), EC 2.7.1.16
   ATP + L-Ribulose => ADP + H+ + L-Ribulose 5-phosphate  (cytoplasm)
   Genes: g.28083.CDS.801 or g.28083.CDS.401
   MetaNetX MNXR5448

19. Xylulokinase, EC 2.7.1.17
   ATP + D-xylulose => ADP + H+ + D-xylulose 5-phosphate(2-)  (cytoplasm)
   Genes: g.28083.CDS.704
   KEGG R01639; MetaNetX MNXR105255

Genes: g.28083.CDS.576, g.28083.CDS.530, g.28083.CDS.552, 886872.3.150_46.peg, 886872.3.1709_18.peg, g.28083.CDS.1297, g.28083.CDS.1673, g.28083.CDS.1144, 886872.3.340_32.peg, g.28083.CDS.584, g.28083.CDS.915, g.28083.CDS.43, g.28083.CDS.401, g.28083.CDS.801, g.28083.CDS.1369, g.28083.CDS.1568, g.28083.CDS.449, 886872.3.1596_39.peg, 886872.3.922_39.peg, 886872.3.503_42.peg, g.28083.CDS.531, g.28083.CDS.704

Subsystem: Pentose phosphate pathway